AGORA2 Christensenella minuta DSM 22607: Valine, leucine, and isoleucine metabolism
Organism: Christensenella minuta DSM 22607
24 reactions and 16 genes.

- (R)-2,3-Dihydroxy-3-methylpentanoate + NADP+ <=> (R)-3-Hydroxy-3-methyl-2-oxopentanoate + H+ + NADPH in the cytosol. (R)-2,3-Dihydroxy-3-methylpentanoate:NADP+ oxidoreductase (EC 1.1.1.86), encoded by BBD37_RS11440. MetaNetX MNXR83171.
- (S)-2-Aceto-2-hydroxybutanoate <=> (R)-3-Hydroxy-3-methyl-2-oxopentanoate in the cytosol. (S)-2-Aceto-2-hydroxybutanoate isomerase (EC 1.1.1.86, 5.4.99.3), encoded by BBD37_RS11440. MetaNetX MNXR76597.
- 2 isobutyryl-CoA(4-) + O2 => 2 2-Methylprop-2-enoyl-CoA + 2 H2O in the cytosol. acyl-CoA dehydrogenase (Isobutiryl-CoA) (EC 1.3.8.1), encoded by BBD37_RS05135 or BBD37_RS10370. MetaNetX MNXR428.
- (R)-2,3-Dihydroxy-3-methylbutanoate => 3-methyl-2-oxobutanoate + H2O in the cytosol. dihydroxy-acid dehydratase (2,3-dihydroxy-3-methylbutanoate) (EC 4.2.1.9), encoded by BBD37_RS11435. MetaNetX MNXR68691.
- 3-Carboxy-3-hydroxy-4-methylpentanoate + CoA + H+ <=> 3-methyl-2-oxobutanoate + Acetyl-CoA + H2O in the cytosol. 3-methyl-2-oxobutanoate synthase (EC 2.3.3.13, 4.1.3.12), encoded by BBD37_RS11430. MetaNetX MNXR3135.
- 2-Oxoglutarate + L-valine <=> 3-methyl-2-oxobutanoate + L-glutamate in the cytosol. Valine Transaminase (EC 2.6.1.42, 2.6.1.6), encoded by BBD37_RS11900. KEGG R01214; MetaNetX MNXR96230.
- 2-Oxoglutarate + L-isoleucine <=> 3-methyl-2-oxopentanoate + L-glutamate in the cytosol. Isoleucine Transaminase (EC 2.6.1.42), encoded by BBD37_RS11900. Rhea 24804; KEGG R02199; MetaNetX MNXR96228.
- 3-methyl-2-oxopentanoate + CoA + NAD+ => 2-methylbutanoyl-CoA(4-) + CO2 + NADH in the cytosol. 2-oxoisovalerate dehydrogenase (acylating; 3-methyl-2-oxopentanoate) (EC 1.2.1.25), no gene assigned. MetaNetX MNXR79602.
- 2 2-methylbutanoyl-CoA(4-) + O2 => 2 2-methylcrotonoyl-CoA(4-) + 2 H2O in the cytosol. (S)-2-methylbutanoyl-CoA:oxygen 2,3-oxidoreductase (EC 1.3.8.1), encoded by BBD37_RS05135 or BBD37_RS10370. MetaNetX MNXR79601.
- 2-Oxoglutarate + L-leucine <=> 4-methyl-2-oxopentanoate + L-glutamate in the cytosol. Leucine Transaminase (EC 2.6.1.42, 2.6.1.6, 2.6.1.67), encoded by BBD37_RS11900. Rhea 18324; KEGG R01090; MetaNetX MNXR96229.
- 4-methyl-2-oxopentanoate + CoA + NAD+ <=> CO2 + Isovaleryl-CoA + NADH in the cytosol. 2-oxoisovalerate dehydrogenase (acylating; 4-methyl-2-oxopentaoate) (EC 1.2.1.25), no gene assigned. MetaNetX MNXR3955.
- (R)-2,3-Dihydroxy-3-methylpentanoate => 3-methyl-2-oxopentanoate + H2O in the cytosol. Dihydroxy-acid dehydratase (2,3-dihydroxy-3-methylpentanoate) (EC 4.2.1.9), encoded by BBD37_RS11435. MetaNetX MNXR79704.
- 3-Carboxy-2-hydroxy-4-methylpentanoate + NAD+ <=> 3-Carboxy-4-methyl-2-oxopentanoate + H+ + NADH in the cytosol. 3-isopropylmalate dehydrogenase (EC 1.1.1.85), encoded by BBD37_RS08530. MetaNetX MNXR3132.
- 3-Carboxy-2-hydroxy-4-methylpentanoate <=> 2-Isopropylmaleate + H2O in the cytosol. 3-isopropylmalate dehydratase (EC 4.2.1.33), encoded by BBD37_RS11415 or BBD37_RS11420 or (BBD37_RS11420 and BBD37_RS11415). MetaNetX MNXR3134.
- 2-Isopropylmaleate + H2O <=> 3-Carboxy-3-hydroxy-4-methylpentanoate in the cytosol. 2-isopropylmalate hydratase (EC 4.2.1.33), encoded by BBD37_RS11415 or BBD37_RS11420 or (BBD37_RS11415 and BBD37_RS11420). MetaNetX MNXR3133.
- (R)-2,3-Dihydroxy-3-methylbutanoate + NADP+ <=> (S)-2-Acetolactate + H+ + NADPH in the cytosol. ketol-acid reductoisomerase (2,3-dihydroxy-3-methylbutanoate) (EC 1.1.1.86), encoded by BBD37_RS11440. MetaNetX MNXR69294.
- (S)-2-Acetolactate + Thiamine diphosphate <=> Hydroxy ethyl Thiamin diphosphate + Pyruvate in the cytosol. 2-Acetolactate pyruvate-lyase (carboxylating) (EC 2.2.1.6), encoded by BBD37_RS11450 and BBD37_RS11445. MetaNetX MNXR70454.
- 2-Oxobutanoate + Hydroxy ethyl Thiamin diphosphate <=> (S)-2-Aceto-2-hydroxybutanoate + Thiamine diphosphate in the cytosol. (S)-2-Aceto-2-hydroxybutanoate pyruvate-lyase (carboxylating) (EC 2.2.1.6), encoded by BBD37_RS11445 and BBD37_RS11450. MetaNetX MNXR79679.
- H+ + Pyruvate + Thiamine diphosphate => CO2 + Hydroxy ethyl Thiamin diphosphate in the cytosol. pyruvatethiamin diphosphate acetaldehydetransferase (EC 2.2.1.6), encoded by (BBD37_RS11450 and BBD37_RS11445) or (BBD37_RS00840 and unknown gene). MetaNetX MNXR73600.
- S-Acetyldihydrolipoamide + Thiamine diphosphate => Hydroxy ethyl Thiamin diphosphate + lipoamide in the cytosol. Lipoamide synthase (EC 1.2.4.1), encoded by BBD37_RS00840 and unknown gene. MetaNetX MNXR79609.
- (S)-2-Acetolactate <=> 2-Oxo-3-hydroxyisovalerate in the cytosol. (S)-2-Acetolactate isomerase (EC 5.4.99.3, 1.1.1.86), encoded by BBD37_RS11440. MetaNetX MNXR74397.
- (R)-2,3-Dihydroxy-3-methylbutanoate + NADP+ <=> 2-Oxo-3-hydroxyisovalerate + H+ + NADPH in the cytosol. ketol-acid reductoisomerase (2,3-dihydroxy-3-methylbutanoate) (EC 1.1.1.86), encoded by BBD37_RS11440. MetaNetX MNXR74267.
- 2-methylacetoacetyl-CoA(4-) + CoA => Acetyl-CoA + Propanoyl-CoA in the cytosol. 2-Methylacetyl-CoA thiolase (EC 2.3.1.16), encoded by BBD37_RS10295 or BBD37_RS12210. MetaNetX MNXR342.
- Acetoacetate + Succinyl-CoA <=> Acetoacetyl-CoA + Succinate in the cytosol. 3-oxoacid CoA-transferase (Succinyl-CoA: acetoacetate) (EC 2.8.3.5), encoded by BBD37_RS12200 and BBD37_RS12195. MetaNetX MNXR3946.

Genes: BBD37_RS11440, BBD37_RS11430, BBD37_RS11445, BBD37_RS11450, BBD37_RS00840, BBD37_RS05135, BBD37_RS10370, BBD37_RS11435, BBD37_RS11900, BBD37_RS08530, BBD37_RS11415, BBD37_RS11420, BBD37_RS10295, BBD37_RS12210, BBD37_RS12200, BBD37_RS12195